Organism: Lineolata rhizophorae. Proteins placed by automatic annotation (unreviewed entries).

Sub-pathway: sirohydrochlorin from precorrin-2
Step 1 of 1: precorrin-2 dehydrogenase (EC 1.3.1.76). Genes: BDY21DRAFT_346634 (A0A6A6NZ63)
  precorrin-2 + NAD(+) = sirohydrochlorin + NADH + 2 H(+) [RHEA:15613]

Pathway: siroheme biosynthesis (porphyrin-containing compound metabolism) in Lineolata rhizophorae.
